Organism: Paenibacillus validus. Proteins placed by automatic annotation (unreviewed entries).

Sub-pathway: L-seryl-tRNA(Sec) from L-serine and tRNA(Sec)
Step 1 of 1: serine--tRNA ligase (EC 6.1.1.11). Genes: serS (GNP93_17100, A0A7X2ZCD5)
  tRNA(Ser) + L-serine + ATP = L-seryl-tRNA(Ser) + AMP + diphosphate + H(+) [RHEA:12292]
  tRNA(Sec) + L-serine + ATP = L-seryl-tRNA(Sec) + AMP + diphosphate + H(+) [RHEA:42580]

Pathway: selenocysteinyl-tRNA(Sec) biosynthesis (aminoacyl-trna biosynthesis) in Paenibacillus validus.
